Organism: Eubacterium ramulus ATCC 29099. Proteins placed by automatic annotation (unreviewed entries).

Sub-pathway: dimethylallyl diphosphate from (2E)-4-hydroxy-3-methylbutenyl diphosphate
Step 1 of 1: 4-hydroxy-3-methylbut-2-enyl diphosphate reductase (EC 1.17.7.4). Genes: ispH (HMPREF0373_00369, U2RKT2)
  isopentenyl diphosphate + 2 oxidized [2Fe-2S]-[ferredoxin] + H2O = (2E)-4-hydroxy-3-methylbut-2-enyl diphosphate + 2 reduced [2Fe-2S]-[ferredoxin] + 2 H(+) [RHEA:24488]
  dimethylallyl diphosphate + 2 oxidized [2Fe-2S]-[ferredoxin] + H2O = (2E)-4-hydroxy-3-methylbut-2-enyl diphosphate + 2 reduced [2Fe-2S]-[ferredoxin] + 2 H(+) [RHEA:24825]

Pathway: dimethylallyl diphosphate biosynthesis (isoprenoid biosynthesis) in Eubacterium ramulus ATCC 29099.
